Organism: Zostera marina
Source: MapMan bin assignment (PLAZA 5.0)

Proton:cation antiporter (4):
Zosma01g13710, Zosma05g21690, Zosma01g20200, Zosma06g16580

Proton:lithium/sodium cation antiporter (1):
Zosma01g02820

MapMan bin: Solute transport > carrier-mediated transport > CPA superfamily > CPA-1 family
Identifier: 24.2.8.1
Parent bin: Solute transport > carrier-mediated transport > CPA superfamily
Child terms with annotated genes: Solute transport > carrier-mediated transport > CPA superfamily > CPA-1 family > proton:cation antiporter (NHX) (4); Solute transport > carrier-mediated transport > CPA superfamily > CPA-1 family > proton:lithium/sodium cation antiporter (SOS1) (1)
